Primary immunodeficiency - Macaca fascicularis (crab-eating macaque)
KEGG pathway mcf05340
Organism: Macaca fascicularis (crab-eating macaque) (Eukaryotes > Animals > Mammals > Primates)
Projected from a reference pathway through KEGG orthologs, so not all of it need apply to this organism.
Class: Human Diseases > Immune disease

Primary immunodeficiencies (PIs) are a heterogeneous group of disorders, which affect cellular and humoral immunity or non-specific host defense mechanisms mediated by complement proteins, and cells such as phagocytes and natural killer (NK) cells. These disorders of the immune system cause increased susceptibility to infection, autoimmune disease, and malignancy. Most of PIs are due to genetic defects that affect cell maturation or function at different levels during hematopoiesis. Disruption of the cellular immunity is observed in patients with defects in T cells or both T and B cells. These cellular immunodeficiencies comprise 20% of all PIs. Disorders of humoral immunity affect B-cell differentiation and antibody production. They account for 70% of all PIs.

[Genes]
- ADA (102137458): adenosine deaminase isoform X2 [K01488; EC 3.5.4.4]
- IL7R (102143679): interleukin-7 receptor subunit alpha isoform X1 [K05072]
- IL2RG (102144912): cytokine receptor common subunit gamma isoform X1 [K05070]
- JAK3 (102134669): tyrosine-protein kinase JAK3 isoform X1 [K11218; EC 2.7.10.2]
- DCLRE1C (102134882): DNA cross-link repair 1C [K10887; EC 3.1.-.-]
- RAG1 (102127914): recombination activating 1 [K10628; EC 2.3.2.27]
- RAG2 (102124625): recombination activating 2 [K10988]
- CD3D (102133701): T-cell surface glycoprotein CD3 delta chain isoform X3 [K06450]
- CD3E (102133065): T-cell surface glycoprotein CD3 epsilon chain isoform X1 [K06451]
- PTPRC (102116047): receptor-type tyrosine-protein phosphatase C isoform X1 [K06478; EC 3.1.3.48]
- CD4 (101864991): T-cell surface glycoprotein CD4 [K06454]
- CD8A (102124337): T-cell surface glycoprotein CD8 alpha chain isoform X1 [K06458]
- CD8B (102122433): T-cell surface glycoprotein CD8 beta chain isoform X5 [K06459]
- AIRE (102131459): autoimmune regulator isoform X7 [K10603]
- TAP1 (102142346): antigen peptide transporter 1 [K05653; EC 7.4.2.14]
- TAP2 (102143391): antigen peptide transporter 2 [K05654; EC 7.4.2.14]
- LCK (102140916): tyrosine-protein kinase Lck isoform X1 [K05856; EC 2.7.10.2]
- ZAP70 (102135442): tyrosine-protein kinase ZAP-70 [K07360; EC 2.7.10.2]
- RFX5 (101866363): DNA-binding protein RFX5 isoform X1 [K08061]
- RFXAP (102138204): regulatory factor X-associated protein isoform X1 [K08063]
- RFXANK (102139597): DNA-binding protein RFXANK isoform X17 [K08062]
- CIITA (102129555): MHC class II transactivator isoform X1 [K08060; EC 2.7.11.1]
- ORAI1 (102129315): calcium release-activated calcium channel protein 1 [K16056]
- 102118733: putative V-set and immunoglobulin domain-containing-like protein IGHV4OR15-8 [K06856]
- 102124047: uncharacterized protein LOC102124047 [K06856]
- 102136084: uncharacterized LOC102136084 [K06856]
- 107128638: immunoglobulin heavy chain [K06856]
- 102136483: uncharacterized LOC102136483 [K06856]
- 102141453: uncharacterized LOC102141453 [K06856]
- 102140263: uncharacterized LOC102140263 [K06856]
- 102137633: putative V-set and immunoglobulin domain-containing-like protein IGHV4OR15-8 [K06856]
- 102128954: putative V-set and immunoglobulin domain-containing-like protein IGHV4OR15-8 [K06856]
- 102135686: putative V-set and immunoglobulin domain-containing-like protein IGHV4OR15-8 [K06856]
- 102139130: putative V-set and immunoglobulin domain-containing-like protein IGHV4OR15-8 [K06856]
- 102136874: putative V-set and immunoglobulin domain-containing-like protein IGHV4OR15-8 [K06856]
- 102127638: putative V-set and immunoglobulin domain-containing-like protein IGHV4OR15-8 [K06856]
- 102132406: putative V-set and immunoglobulin domain-containing-like protein IGHV4OR15-8 [K06856]
- 102124737: putative V-set and immunoglobulin domain-containing-like protein IGHV4OR15-8 [K06856]
- 102122532: immunoglobulin heavy variable 4-4 [K06856]
- 102129333: putative V-set and immunoglobulin domain-containing-like protein IGHV4OR15-8 [K06856]
- 102125506: putative V-set and immunoglobulin domain-containing-like protein IGHV4OR15-8 [K06856]
- IGLL1 (102131516): immunoglobulin lambda like polypeptide 1 [K06554]
- IGLL5 (102117446): immunoglobulin lambda like polypeptide 5 [K06554]
- CD79A (102123895): CD79a molecule [K06506]
- BLNK (102138947): B-cell linker [K07371]
- BTK (102123534): Bruton tyrosine kinase [K07370; EC 2.7.10.2]
- IKBKG (102115368): NF-kappa-B essential modulator isoform X1 [K07210]
- CD40 (102118696): tumor necrosis factor receptor superfamily member 5 isoform X1 [K03160]
- CD40LG (102138630): CD40 ligand [K03161]
- UNG (101926436): uracil DNA glycosylase [K03648; EC 3.2.2.27]
- AICDA (102122751): single-stranded DNA cytosine deaminase [K10989; EC 3.5.4.38]
- ICOS (102116512): inducible T-cell costimulator isoform X1 [K06713]
- TNFRSF13C (102116472): tumor necrosis factor receptor superfamily member 13C isoform X2 [K05151]
- CD19 (102145514): CD19 molecule [K06465]
- TNFRSF13B (102126451): tumor necrosis factor receptor superfamily member 13B isoform X1 [K05150]

[Related pathways]
- Hematopoietic cell lineage; T cell receptor signaling pathway; B cell receptor signaling pathway

[References]
- Cunningham-Rundles C and Ponda PP. Molecular defects in T- and B-cell primary immunodeficiency diseases. Nat Rev Immunol 5:880-92 (2005) doi:10.1038/nri1713
- Ballow M. Primary immunodeficiency disorders: antibody deficiency. J Allergy Clin Immunol 109:581-91 (2002) doi:10.1067/mai.2002.122466
- Marodi L and Notarangelo LD. Immunological and genetic bases of new primary immunodeficiencies. Nat Rev Immunol 7:851-61 (2007) doi:10.1038/nri2195
- Geha RS et al. Primary immunodeficiency diseases: an update from the International Union of Immunological Societies Primary Immunodeficiency Diseases Classification Committee. J Allergy Clin Immunol 120:776-94 (2007) doi:10.1016/j.jaci.2007.08.053
- Fischer A. Human primary immunodeficiency diseases. Immunity 27:835-45 (2007) doi:10.1016/j.immuni.2007.11.012
- Fischer A. Human primary immunodeficiency diseases: a perspective. Nat Immunol 5:23-30 (2004) doi:10.1038/ni1023
- Buckley RH. Primary immunodeficiency diseases due to defects in lymphocytes. N Engl J Med 343:1313-24 (2000) doi:10.1056/NEJM200011023431806
- Fischer A et al. Severe combined immunodeficiency. A model disease for molecular immunology and therapy. Immunol Rev 203:98-109 (2005) doi:10.1111/j.0105-2896.2005.00223.x
- de Villartay JP et al. The mechanisms of immune diversification and their disorders. Nat Rev Immunol 3:962-72 (2003) doi:10.1038/nri1247
